One subsystem of EMBL GEMs Deinococcus wulumuqiensis R13, a genome-scale metabolic model of Deinococcus wulumuqiensis R13: 3 reactions and 2 genes.
The model file names no subsystems; reactions are grouped by the subsystem or pathway that their identifiers have in BiGG, VMH, KEGG or MetaCyc, so a group may be only a fragment of its pathway.

- ATP + CoA + Hexadecanoate (n-C16:0) -> AMP + Palmitoyl-CoA (n-C16:0CoA) + Diphosphate in the cytosol. Fatty acid  CoA ligase  hexadecanoate (EC 6.2.1.3), encoded by WP_017869589.1 or WP_017869733.1.
- ATP + CoA + Hexadecenoate (n-C16:1) -> AMP + Hexadecenoyl-CoA (n-C16:1CoA) + Diphosphate in the cytosol. Fatty acid  CoA ligase  hexadecenoate, encoded by WP_017869589.1 or WP_017869733.1.
- ATP + CoA + Octadecenoate (n-C18:1) -> AMP + Octadecenoyl-CoA (n-C18:1CoA) + Diphosphate in the cytosol. Fatty acid  CoA ligase  octadecenoate, encoded by WP_017869589.1 or WP_017869733.1.

Genes: WP_017869589.1, WP_017869733.1

Subsystem: Fatty acid activation